Path2Models BMID000000141820: C5-Branched dibasic acid metabolism
Organism: Azospirillum sp. (strain B510)
6 reactions and 19 genes.
The model assigns no subsystems; reactions are grouped by the KEGG pathway of their KEGG reaction, so a group may be only a fragment of its pathway. Arrows are two-way because the pipeline did not curate directions.

reaction | equation | compartment | EC | gene rule | PMID
R03898 | H2O + citraconate(2-) <-> D-erythro-3-methylmalate(2-) | intracellular | 4.2.1.35 | AZL_008890 or AZL_023920 | -
(2R,3S)-3-methylmalate:NAD+ oxidoreductase | NADH(2-) + CO(2) + 2-oxobutanoate <-> D-erythro-3-methylmalate(2-) + NAD(+) | intracellular | 1.1.1.85, 1.1.1.n5 | AZL_008900 | -
(R)-2-Methylmalate hydro-lyase | H2O + citraconate(2-) <-> D-citramalate(2-) | intracellular | 4.2.1.35 | AZL_008890 or AZL_023920 or MetaCyc_GBYD_905_MONOMER or MetaCyc_GBYD_2434_MONOMER | -
pyruvate:pyruvate acetaldehydetransferase (decarboxylating) | H(+) + 2 pyruvate <-> CO(2) + 2-acetyllactate | intracellular | 2.2.1.6, 4.1.3.18 | AZL_021730 or AZL_021740 or AZL_a09620 or AZL_a11060 or AZL_c00830 or MetaCyc_GBYD_4826_MONOMER or MetaCyc_GBYD_3932_MONOMER or MetaCyc_GBYD_2209_MONOMER or MetaCyc_GBYD_2210_MONOMER | -
4-hydroxy-4-methyl-2-oxoglutarate pyruvate-lyase (pyruvate-forming) | 2 pyruvate <-> 4-hydroxy-4-methyl-2-oxoglutarate(2-) | intracellular | 4.1.3.17 | AZL_004930 | -
Itaconate:CoA ligase (ADP-forming) | CoA + itaconate(2-) + ATP <-> itaconyl-CoA(5-) + ADP + phosphate | intracellular | 6.2.1.5 | AZL_025760 or AZL_025770 or AZL_a03540 or AZL_a03550 | -

Genes: AZL_008890, AZL_023920, AZL_008900, MetaCyc_GBYD_905_MONOMER, MetaCyc_GBYD_2434_MONOMER, AZL_021730, AZL_021740, AZL_a09620, AZL_a11060, AZL_c00830, MetaCyc_GBYD_4826_MONOMER, MetaCyc_GBYD_3932_MONOMER, MetaCyc_GBYD_2209_MONOMER, MetaCyc_GBYD_2210_MONOMER, AZL_004930, AZL_025760, AZL_025770, AZL_a03540, AZL_a03550